IMP biosynthesis via salvage pathway in Mangrovicoccus algicola

Class: Purine metabolism. Proteins placed by automatic annotation (unreviewed entries).

Sub-pathway: IMP from hypoxanthine
Step 1 of 1: hypoxanthine phosphoribosyltransferase (EC 2.4.2.8). Genes: hpt (ICN82_09655, A0A8J6YYQ3)
  IMP + diphosphate = hypoxanthine + 5-phospho-alpha-D-ribose 1-diphosphate [RHEA:17973]
  GMP + diphosphate = guanine + 5-phospho-alpha-D-ribose 1-diphosphate [RHEA:25424]
